GMP biosynthesis via salvage pathway in Pseudaminobacter soli (ex Li et al. 2025)

Class: Purine metabolism. Proteins placed by automatic annotation (unreviewed entries).

Sub-pathway: GMP from guanine
Step 1 of 1: hypoxanthine phosphoribosyltransferase (EC 2.4.2.8); xanthine phosphoribosyltransferase (EC 2.4.2.22). Genes: gpt (C7I85_02600, A0A2P7SNF2)
  GMP + diphosphate = guanine + 5-phospho-alpha-D-ribose 1-diphosphate [RHEA:25424]
  IMP + diphosphate = hypoxanthine + 5-phospho-alpha-D-ribose 1-diphosphate [RHEA:17973]
  XMP + diphosphate = xanthine + 5-phospho-alpha-D-ribose 1-diphosphate [RHEA:10800]
